A KEGG organism pathway
Organism: Corynebacterium zhongnanshanii (Prokaryotes > Bacteria > Actinomycetota > Corynebacterium)
Genes are placed on KEGG's reference pathway by orthology. The organism may not use every step.

[Genes]
* IAU67_00145: peptidylprolyl isomerase [K03767; EC 5.2.1.8]

Name of this pathway: Viral life cycle - HIV-1 - Corynebacterium zhongnanshanii
KEGG pathway czo03250
Class: Genetic Information Processing > Information processing in viruses
